Pathway: Glycosphingolipid biosynthesis - lacto and neolacto series - Ischnura elegans (blue-tailed damselfly)
KEGG pathway iel00601
Organism: Ischnura elegans (blue-tailed damselfly) (Eukaryotes > Animals > Insects > other Insecta)
Genes are placed on KEGG's reference pathway by orthology. The organism may not use every step.
Class: Metabolism > Glycan biosynthesis and metabolism

Reactions:
  Lc3Cer => Lc4Cer. UDP-D-galactose + Lc3Cer <=> UDP + Lc4Cer (R06006, EC 2.4.1.86). Catalysed by beta-1,3-galactosyltransferase 1: 124170579.
  Lc4Cer => IV2Fuc-Lc4Cer. GDP-L-fucose + Lc4Cer <=> GDP + IV2Fuc-Lc4Cer (R06156, EC 2.4.1.69). Catalysed by galactoside 2-L-fucosyltransferase 1/2: LOC124154927 (124154927), LOC124155046 (124155046), 124167590, LOC124153245 (124153245).
  (Gal)3 (Glc)1 (GlcNAc)1 (Cer)1 => Type IB glycolipid. GDP-L-fucose + G00038 <=> GDP + Type IB glycolipid (R06170, EC 2.4.1.69). Catalysed by galactoside 2-L-fucosyltransferase 1/2: LOC124154927, LOC124155046, 124167590, LOC124153245.
  nLc6Cer => VI2Fuc-nLc6. GDP-L-fucose + nLc6Cer <=> GDP + VI2Fuc-nLc6 (R06035, EC 2.4.1.69). Catalysed by galactoside 2-L-fucosyltransferase 1/2: LOC124154927, LOC124155046, 124167590, LOC124153245.
  IV3Gala-nLc4-Cer => Type II B antigen. GDP-L-fucose + IV3Gala-nLc4-Cer <=> GDP + Type II B antigen (R06027, EC 2.4.1.-). Catalysed by galactoside 2-L-fucosyltransferase 1/2: LOC124154927, LOC124155046, 124167590, LOC124153245.
  Paragloboside => IV2Fuc-nLc4Cer. GDP-L-fucose + Paragloboside <=> GDP + IV2Fuc-nLc4Cer (R06024, EC 2.4.1.69). Catalysed by galactoside 2-L-fucosyltransferase 1/2: LOC124154927, LOC124155046, 124167590, LOC124153245.
  Gal-TypeIIA glycolipid => Type IIIH glycolipid. GDP-L-fucose + Gal-TypeIIA glycolipid <=> GDP + Type IIIH glycolipid (R06031, EC 2.4.1.69). Catalysed by galactoside 2-L-fucosyltransferase 1/2: LOC124154927, LOC124155046, 124167590, LOC124153245.
  (Gal)4 (GalNAc)1 (Glc)1 (GlcNAc)2 (LFuc)1 (Cer)1 => (Gal)4 (GalNAc)1 (Glc)1 (GlcNAc)2 (LFuc)2 (Cer)1. GDP-L-fucose + G00073 <=> GDP + G00074 (R06041, EC 2.4.1.69). Catalysed by galactoside 2-L-fucosyltransferase 1/2: LOC124154927, LOC124155046, 124167590, LOC124153245.
  GDP-L-fucose + iso-nLc8Cer <=> GDP + Monofucosyllactoisooctaosylceramide (R06085, EC 2.4.1.69). Catalysed by galactoside 2-L-fucosyltransferase 1/2: LOC124154927, LOC124155046, 124167590, LOC124153245.
  GDP-L-fucose + Monofucosyllactoisooctaosylceramide <=> GDP + G00079 (R06086, EC 2.4.1.69). Catalysed by galactoside 2-L-fucosyltransferase 1/2: LOC124154927, LOC124155046, 124167590, LOC124153245.
  GDP-L-fucose + iso-nLc8Cer <=> GDP + Monofucosyllactoisooctaosylceramide (R06089, EC 2.4.1.69). Catalysed by galactoside 2-L-fucosyltransferase 1/2: LOC124154927, LOC124155046, 124167590, LOC124153245.
  GDP-L-fucose + Monofucosyllactoisooctaosylceramide <=> GDP + G00079 (R06090, EC 2.4.1.69). Catalysed by galactoside 2-L-fucosyltransferase 1/2: LOC124154927, LOC124155046, 124167590, LOC124153245.
